Pyrroloquinoline quinone biosynthesis in Neptunomonas antarctica

Class: Cofactor biosynthesis. Proteins placed by automatic annotation (unreviewed entries).

Member: pyrroloquinoline-quinone synthase (EC 1.3.3.11). Genes: pqqC (SAMN05421760_101180, A0A1N7IV61)
  6-(2-amino-2-carboxyethyl)-7,8-dioxo-1,2,3,4,7,8-hexahydroquinoline-2,4-dicarboxylate + 3 O2 = pyrroloquinoline quinone + 2 H2O2 + 2 H2O + H(+) [RHEA:10692]
Member: PqqA peptide cyclase (EC 1.21.98.4). Genes: pqqE (SAMN05421760_101182, A0A1N7IVC1)
  [PQQ precursor protein] + S-adenosyl-L-methionine = E-Y cross-linked-[PQQ precursor protein] + 5'-deoxyadenosine + L-methionine + H(+) [RHEA:56836]
Other members. Genes: pqqB (SAMN05421760_101179, A0A1N7IV59), SAMN05421760_101181 (A0A1N7IV64)
